Organism: Marvinbryantia formatexigens DSM 14469. Proteins placed by automatic annotation (unreviewed entries).

Sub-pathway: D-xylulose 5-phosphate from L-arabinose (bacterial route)
Step 1 of 3: L-arabinose isomerase (EC 5.3.1.4). Genes: araA (BRYFOR_08166, C6LHQ2)
  beta-L-arabinopyranose = L-ribulose [RHEA:14821]

Pathway: L-arabinose degradation via L-ribulose (carbohydrate degradation) in Marvinbryantia formatexigens DSM 14469.
